# Hdgfl2
Organism: Mus musculus (translated from human by orthology)
Identifier: Q3UMU9
Protein name: Hepatoma-derived growth factor-related protein 2

Regulation collected from pathway and interaction resources:
1. Atm (Serine-protein kinase ATM) acts on Hdgfl2 [SPIKE; PMID 17525332, 20164059]
2. E2f4 (Transcription factor E2F4) regulates transcription of Hdgfl2 [HTRIdb; PMID 17531812]
3. Binding partners, no direction known: Arrb1 [HINT, IntAct, SPIKE; PMID 17353931, 17620599]